# Histidine metabolism - Serratia nevei
KEGG pathway snev00340
Organism: Serratia nevei (Prokaryotes > Bacteria > Enterobacteria > Serratia)
Projected from a reference pathway through KEGG orthologs, so not all of it need apply to this organism.
Class: Metabolism > Amino acid metabolism

Histidine biosynthesis, PRPP => histidine (module M00026, complete in this genome):
Step 1: 5-Phospho-alpha-D-ribose 1-diphosphate <=> 1-(5-Phospho-D-ribosyl)-ATP. 1-(5-Phospho-D-ribosyl)-ATP + Diphosphate <=> ATP + 5-Phospho-alpha-D-ribose 1-diphosphate (R01071, EC 2.4.2.17). Catalysed by ATP phosphoribosyltransferase: hisG (OI978_25715).
Step 2: 1-(5-Phospho-D-ribosyl)-ATP => Phosphoribosyl-AMP. 1-(5-Phospho-D-ribosyl)-ATP + H2O <=> Phosphoribosyl-AMP + Diphosphate (R04035, EC 3.6.1.31). Catalysed by phosphoribosyl-AMP cyclohydrolase / phosphoribosyl-ATP pyrophosphohydrolase: hisIE (OI978_25750).
Step 3: Phosphoribosyl-AMP => 5-(5-Phospho-D-ribosylaminoformimino)-1-(5-phosphoribosyl)-imidazole-4-carboxamide. Phosphoribosyl-AMP + H2O <=> 5-(5-Phospho-D-ribosylaminoformimino)-1-(5-phosphoribosyl)-imidazole-4-carboxamide (R04037, EC 3.5.4.19). Catalysed by phosphoribosyl-AMP cyclohydrolase / phosphoribosyl-ATP pyrophosphohydrolase: hisIE.
Step 4: 5-(5-Phospho-D-ribosylaminoformimino)-1-(5-phosphoribosyl)-imidazole-4-carboxamide <=> N-(5'-Phospho-D-1'-ribulosylformimino)-5-amino-1-(5''-phospho-D-ribosyl)-4-imidazolecarboxamide (R04640, EC 5.3.1.16). Catalysed by phosphoribosylformimino-5-aminoimidazole carboxamide ribotide isomerase: hisA (OI978_25740).
Step 5: N-(5'-Phospho-D-1'-ribulosylformimino)-5-amino-1-(5''-phospho-D-ribosyl)-4-imidazolecarboxamide => D-erythro-1-(Imidazol-4-yl)glycerol 3-phosphate. N-(5'-Phospho-D-1'-ribulosylformimino)-5-amino-1-(5''-phospho-D-ribosyl)-4-imidazolecarboxamide + L-Glutamine <=> D-erythro-1-(Imidazol-4-yl)glycerol 3-phosphate + 1-(5'-Phosphoribosyl)-5-amino-4-imidazolecarboxamide + L-Glutamate (R04558, EC 4.3.2.10). Catalysed by imidazole glycerol-phosphate synthase subunit HisF: hisF (OI978_25745); imidazole glycerol-phosphate synthase subunit HisH: hisH (OI978_25735).
Step 6: D-erythro-1-(Imidazol-4-yl)glycerol 3-phosphate => 3-(Imidazol-4-yl)-2-oxopropyl phosphate. D-erythro-1-(Imidazol-4-yl)glycerol 3-phosphate <=> 3-(Imidazol-4-yl)-2-oxopropyl phosphate + H2O (R03457, EC 4.2.1.19). Catalysed by imidazoleglycerol-phosphate dehydratase / histidinol-phosphatase: hisB (OI978_25730).
Step 7: 3-(Imidazol-4-yl)-2-oxopropyl phosphate <=> L-Histidinol phosphate. L-Histidinol phosphate + 2-Oxoglutarate <=> 3-(Imidazol-4-yl)-2-oxopropyl phosphate + L-Glutamate (R03243, EC 2.6.1.9). Catalysed by histidinol-phosphate aminotransferase: hisC (OI978_25725).
Step 8: L-Histidinol phosphate => L-Histidinol. L-Histidinol phosphate + H2O <=> L-Histidinol + Orthophosphate (R03013, EC 3.1.3.15). Catalysed by imidazoleglycerol-phosphate dehydratase / histidinol-phosphatase: hisB.
Step 9: L-Histidinol => L-Histidinal. L-Histidinol + NAD+ <=> L-Histidinal + NADH + H+ (R03012, EC 1.1.1.23). Catalysed by histidinol dehydrogenase: hisD (OI978_25720).
Step 10: L-Histidinal => L-Histidine. L-Histidinal + H2O + NAD+ <=> L-Histidine + NADH + H+ (R01163, EC 1.1.1.23). Catalysed by histidinol dehydrogenase: hisD.

Histidine degradation, histidine => N-formiminoglutamate => glutamate (module M00045, complete in this genome):
Step 1: L-Histidine => Urocanate. L-Histidine <=> Urocanate + Ammonia (R01168, EC 4.3.1.3). Catalysed by histidine ammonia-lyase: hutH (OI978_02710).
Step 2: Urocanate => 4-Imidazolone-5-propanoate. 4-Imidazolone-5-propanoate <=> Urocanate + H2O (R02914, EC 4.2.1.49). Catalysed by urocanate hydratase: hutU (OI978_02705).
Step 3: 4-Imidazolone-5-propanoate => N-Formimino-L-glutamate. 4-Imidazolone-5-propanoate + H2O <=> N-Formimino-L-glutamate (R02288, EC 3.5.2.7). Catalysed by imidazolonepropionase: hutI (OI978_22775).
Step 4: N-Formimino-L-glutamate => N-Formyl-L-glutamate. N-Formimino-L-glutamate + H2O <=> N-Formyl-L-glutamate + Ammonia (R02286, EC 3.5.3.13). Catalysed by formimidoylglutamate deiminase: OI978_22765.
Step 5: N-Formyl-L-glutamate => L-Glutamate. N-Formyl-L-glutamate + H2O <=> Formate + L-Glutamate (R00525, EC 3.5.1.68). Catalysed by N-formylglutamate deformylase: hutG (OI978_22780).

Modules complete in this genome:
- Histidine biosynthesis, PRPP => histidine (M00026)
- Histidine degradation, histidine => N-formiminoglutamate => glutamate (M00045)
